# Base excision repair - Geosporobacter ferrireducens
KEGG pathway gfe03410
Organism: Geosporobacter ferrireducens (Prokaryotes > Bacteria > Clostridia > Geosporobacter)
Genes are placed on KEGG's reference pathway by orthology. The organism may not use every step.
Class: Genetic Information Processing > Replication and repair

## Genes
* Gferi_10480: 8-oxoguanine DNA glycosylase [K03660; EC 3.2.2.-, 4.2.99.18]
* Gferi_24145: endonuclease III [K10773; EC 3.2.2.-, 4.2.99.18]
* Gferi_20600: A/G-specific adenine glycosylase [K03575; EC 3.2.2.31]
* Gferi_08880: 3-methyladenine DNA glycosylase [K03652; EC 3.2.2.21]
* Gferi_05375: DNA-3-methyladenine glycosidase [K01247; EC 3.2.2.21]
* Gferi_04210: mismatch-specific DNA-glycosylase [K03649; EC 3.2.2.28]
* Gferi_13150: uracil-DNA glycosylase [K21929; EC 3.2.2.27]
* Gferi_13155: uracil-DNA glycosylase [K21929; EC 3.2.2.27]
* Gferi_14830: exodeoxyribonuclease III [K01142; EC 3.1.11.2]
* Gferi_24090: endonuclease IV [K01151; EC 3.1.21.2]
* Gferi_26120: DNA polymerase I [K02335; EC 2.7.7.7]
* Gferi_09400: single-stranded-DNA-specific exonuclease RecJ [K07462; EC 3.1.-.-]
* Gferi_09540: DNA ligase (NAD(+)) LigA [K01972; EC 6.5.1.2]
